Phosphate and sulfur in Nocardia terpenica IFM 0406
Subsystem of EMBL GEMs Nocardia terpenica IFM 0406, a genome-scale metabolic model of Nocardia terpenica IFM 0406. It holds 7 reactions and 1 gene.
The model file names no subsystems; reactions are grouped by the subsystem or pathway that their identifiers have in BiGG, VMH, KEGG or MetaCyc, so a group may be only a fragment of its pathway.

- O2 + Ethanesulfonate + Flavin mononucleotide reduced => Acetaldehyde + FMN + H+ + H2O + Sulfite in the cytosol. FMN dependent monooxygenase  ethanesulfonate, encoded by WP_067580280.1.
- Methanesulfonate + O2 + Flavin mononucleotide reduced => Formaldehyde + FMN + H+ + H2O + Sulfite in the cytosol. FmnRD dependent monooxygenase  methanesulfonate, encoded by WP_067580280.1.
- O2 + Butanesulfonate + Flavin mononucleotide reduced => Butanal + FMN + H+ + H2O + Sulfite in the cytosol. FMN dependent monooxygenase  butanesulfonate, encoded by WP_067580280.1.
- O2 + Flavin mononucleotide reduced + Hexanesulfonate => FMN + H+ + H2O + Sulfite + Hexanal in the cytosol. FMN dependent monooxygenase  hexanesulfonate, encoded by WP_067580280.1.
- O2 + Taurine + Flavin mononucleotide reduced => FMN + H+ + H2O + Sulfite + Aminoacetaldehyde in the cytosol. FMN dependent monooxygenase  taurine, encoded by WP_067580280.1.
- O2 + Flavin mononucleotide reduced + Sulfoacetate => FMN + Glyoxylate + H+ + H2O + Sulfite in the cytosol. FMN dependent monooxygenase  sulfoacetate, encoded by WP_067580280.1.
- O2 + Flavin mononucleotide reduced + Isethionate => FMN + Glycolaldehyde + H+ + H2O + Sulfite in the cytosol. FMN dependent monooxygenase  isethionate, encoded by WP_067580280.1.